Pathway: Pantothenate and CoA biosynthesis - Brevibacterium flavum
KEGG pathway bfv00770
Organism: Brevibacterium flavum (Prokaryotes > Bacteria > Actinomycetota > Corynebacterium)
Genes are placed on KEGG's reference pathway by orthology. The organism may not use every step.
Class: Metabolism > Metabolism of cofactors and vitamins

Pantothenate biosynthesis, valine/L-aspartate => pantothenate (module M00119, complete in this genome)
Step 1: L-Valine <=> 3-Methyl-2-oxobutanoic acid. L-Valine + 2-Oxoglutarate <=> 3-Methyl-2-oxobutanoic acid + L-Glutamate (R01214, EC 2.6.1.42). Catalysed by branched-chain amino acid aminotransferase: C628_10635.
Step 2: 3-Methyl-2-oxobutanoic acid => 2-Dehydropantoate. 5,10-Methylenetetrahydrofolate + 3-Methyl-2-oxobutanoic acid + H2O <=> Tetrahydrofolate + 2-Dehydropantoate (R01226, EC 2.1.2.11). Catalysed by 3-methyl-2-oxobutanoate hydroxymethyltransferase: panB (C628_00705).
Step 3: 2-Dehydropantoate <=> (R)-Pantoate. (R)-Pantoate + NADP+ <=> 2-Dehydropantoate + NADPH + H+ (R02472, EC 1.1.1.169). Catalysed by 2-dehydropantoate 2-reductase: C628_05920.
Step 4: New starting compound: L-Aspartate => beta-Alanine. L-Aspartate <=> beta-Alanine + CO2 (R00489, EC 4.1.1.11). Catalysed by aspartate 1-decarboxylase: C628_00805.
Step 5: (R)-Pantoate + beta-Alanine => Pantothenate. ATP + (R)-Pantoate + beta-Alanine <=> AMP + Diphosphate + Pantothenate (R02473, EC 6.3.2.1). Catalysed by pantoate--beta-alanine ligase: panC (C628_00700), C628_13315.

Coenzyme A biosynthesis, pantothenate => CoA (module M00120, complete in this genome)
Step 1: Pantothenate => D-4'-Phosphopantothenate. ATP + Pantothenate <=> ADP + D-4'-Phosphopantothenate (R03018, EC 2.7.1.33). Catalysed by type I pantothenate kinase: C628_05440.
Step 2: D-4'-Phosphopantothenate => (R)-4'-Phosphopantothenoyl-L-cysteine. CTP + D-4'-Phosphopantothenate + L-Cysteine <=> CMP + Diphosphate + (R)-4'-Phosphopantothenoyl-L-cysteine (R04231, EC 6.3.2.5). Catalysed by phosphopantothenoylcysteine decarboxylase / phosphopantothenate---cysteine ligase: C628_08745.
Step 3: (R)-4'-Phosphopantothenoyl-L-cysteine => Pantetheine 4'-phosphate. (R)-4'-Phosphopantothenoyl-L-cysteine <=> Pantetheine 4'-phosphate + CO2 (R03269, EC 4.1.1.36). Catalysed by phosphopantothenoylcysteine decarboxylase / phosphopantothenate---cysteine ligase: C628_08745.
Step 4: Pantetheine 4'-phosphate <=> Dephospho-CoA. ATP + Pantetheine 4'-phosphate <=> Diphosphate + Dephospho-CoA (R03035, EC 2.7.7.3). Catalysed by pantetheine-phosphate adenylyltransferase: coaD (C628_07295).
Step 5: Dephospho-CoA => CoA. ATP + Dephospho-CoA <=> ADP + CoA (R00130, EC 2.7.1.24). Catalysed by dephospho-CoA kinase: coaE (C628_07470).

Further reactions
- 3-Aminopropanal => beta-Alanine. 3-Aminopropanal + NAD+ + H2O <=> beta-Alanine + NADH + H+ (R00904, EC 1.2.1.3). Catalysed by aldehyde dehydrogenase (NAD+): C628_03185, C628_13225.
- CoA + Apo-[acyl-carrier protein] => Acyl-carrier protein + Adenosine 3',5'-bisphosphate. CoA + Apo-[acyl-carrier protein] <=> Adenosine 3',5'-bisphosphate + Acyl-carrier protein (R01625, EC 2.7.8.7). Catalysed by holo-[acyl-carrier protein] synthase: acpS (C628_12120); enterobactin synthetase component D / holo-[acyl-carrier protein] synthase: C628_09540.
- Acyl-carrier protein => Pantetheine 4'-phosphate + Apo-[acyl-carrier protein]. Acyl-carrier protein + H2O <=> Pantetheine 4'-phosphate + Apo-[acyl-carrier protein] (R01623, EC 3.1.4.14). Catalysed by [acyl-carrier-protein] phosphodiesterase: C628_09545.
- Pyruvate => (S)-2-Acetolactate. (S)-2-Acetolactate + CO2 <=> 2 Pyruvate (R00226, EC 2.2.1.6). Catalysed by acetolactate synthase I/II/III large subunit: C628_06830; acetolactate synthase I/III small subunit: ilvH (C628_06835).
- (S)-2-Acetolactate => (R)-2,3-Dihydroxy-3-methylbutanoate. (R)-2,3-Dihydroxy-3-methylbutanoate + NADP+ <=> (S)-2-Acetolactate + NADPH + H+ (R04439, EC 1.1.1.86). Catalysed by ketol-acid reductoisomerase: C628_06840.
- (R)-2,3-Dihydroxy-3-methylbutanoate => 3-Methyl-2-oxobutanoic acid. (R)-2,3-Dihydroxy-3-methylbutanoate <=> 3-Methyl-2-oxobutanoic acid + H2O (R04441, EC 4.2.1.9). Catalysed by dihydroxy-acid dehydratase: C628_06815.
- Pantetheine => Pantetheine 4'-phosphate. ATP + Pantetheine <=> ADP + Pantetheine 4'-phosphate (R02971, EC 2.7.1.33). Catalysed by type I pantothenate kinase: C628_05440.
- N-((R)-Pantothenoyl)-L-cysteine => (R)-4'-Phosphopantothenoyl-L-cysteine. ATP + N-((R)-Pantothenoyl)-L-cysteine <=> ADP + (R)-4'-Phosphopantothenoyl-L-cysteine (R04391, EC 2.7.1.33). Catalysed by type I pantothenate kinase: C628_05440.

Modules complete in this genome
- Valine/isoleucine biosynthesis, pyruvate => valine / 2-oxobutanoate => isoleucine (M00019)
- Pantothenate biosynthesis, valine/L-aspartate => pantothenate (M00119)
- Coenzyme A biosynthesis, pantothenate => CoA (M00120)
